AGORA2 Acinetobacter haemolyticus ATCC 19194: Lysine metabolism
Organism: Acinetobacter haemolyticus ATCC 19194
18 reactions and 23 genes.

1. Lysine biosynthesis AAA pathway 2/AcetylCoA to Lysine (ACCOALYS2)
   N2-Acetyl-L-aminoadipyl-delta-phosphate + NADPH -> N2-Acetyl-L-aminoadipate semialdehyde + NADP+ + phosphate  (cytosol)
   Genes: HMPREF0015_RS03235 or asd
   MetaNetX MNXR22677

2. N2-(D-1-carboxylethyl)-L-lysine:NADP+ oxidoreductase (L-lysine-forming) (CELYSOR)
   H2O + Lysopine + NADP+ <-> H+ + L-lysine + NADPH + Pyruvate  (cytosol)
   Genes: WP_004637980.1 or HMPREF0015_RS04105

3. Lysine 2,3-aminomutase (EC 5.4.3.2) (LYSAM)
   L-lysine <-> (3S)-3,6-Diaminohexanoate  (cytosol)
   Genes: HMPREF0015_RS10355
   MetaNetX MNXR3345

4. Lysine racemase (LYSR)
   L-lysine <-> D-lysine  (cytosol)
   Genes: HMPREF0015_RS02575 or HMPREF0015_RS13115

5. 4-hydroxy-tetrahydrodipicolinate synthase (4HTHDS)
   L-Aspartate 4-semialdehyde + Pyruvate <-> 4-hydroxy-tetrahydrodipicolinate + H2O + H+  (cytosol)
   Genes: 707232.3.1478.peg

6. 4-hydroxy-tetrahydrodipicolinate reductase (4HTHDR)
   4-hydroxy-tetrahydrodipicolinate + H+ + NADH <-> H2O + NAD+ + 2,3,4,5-Tetrahydrodipicolinate  (cytosol)
   Genes: 707232.3.1499.peg or 707232.3.1842.peg

7. L,L-diaminopimelate aminotransferase (26DAPLLAT), EC 2.6.1.83
   LL-2,6-Diaminoheptanedioate + 2-Oxoglutarate <-> L-glutamate + H2O + H+ + 2,3,4,5-Tetrahydrodipicolinate  (cytosol)
   Genes: 707232.3.1827.peg
   MetaNetX MNXR33992

8. N6-(L-1,3-Dicarboxypropyl)-L-lysine:NAD+ oxidoreductase (SACCRPOR)
   H2O + NAD+ + L-saccharopinate(1-) <-> L-allysine + L-glutamate + H+ + NADH  (cytosol)
   Genes: WP_042874193.1
   MetaNetX MNXR70279

9. succinyldiaminopimelate transaminase (SDPTA), EC 2.6.1.17
   2-Oxoglutarate + N-Succinyl-LL-2,6-diaminoheptanedioate <-> L-glutamate + N-Succinyl-2-L-amino-6-oxoheptanedioate  (cytosol)
   Genes: 707232.3.416_9.peg
   MetaNetX MNXR32377

10. 2,3,4,5-Tetrahydrodipicolinate:NAD+ oxidoreductase (THDPOR)
   NAD+ + 2,3,4,5-Tetrahydrodipicolinate <-> 2,3-Dihydrodipicolinate + H+ + NADH  (cytosol)
   Genes: WP_017396657.1

11. dihydrodipicolinate reductase (NADPH) (DHDPRy), EC 1.3.1.26
   2,3-Dihydrodipicolinate + H+ + NADPH -> NADP+ + 2,3,4,5-Tetrahydrodipicolinate  (cytosol)
   Genes: WP_017396657.1
   MetaNetX MNXR1556

12. tetrahydrodipicolinate succinylase (THDPS), EC 2.3.1.117
   H2O + Succinyl-CoA + 2,3,4,5-Tetrahydrodipicolinate -> CoA + N-Succinyl-2-L-amino-6-oxoheptanedioate  (cytosol)
   Genes: 707232.3.818.peg
   MetaNetX MNXR5036

13. N-acetyl-L,L-diaminopimelate deacetylase (DAPDA), EC 3.5.1.47
   H2O + N6-Acetyl-LL-2,6-diaminoheptanedioate <-> LL-2,6-Diaminoheptanedioate + Acetate  (cytosol)
   Genes: 707232.3.887_17.peg
   MetaNetX MNXR6536

14. diaminopimelate epimerase (DAPE), EC 5.1.1.7
   LL-2,6-Diaminoheptanedioate <-> meso-2,6-Diaminoheptanedioate  (cytosol)
   Genes: WP_004640185.1 or HMPREF0015_RS11835
   MetaNetX MNXR1432

15. diaminopimelate decarboxylase (DAPDC), EC 4.1.1.20
   meso-2,6-Diaminoheptanedioate + H+ -> CO2 + L-lysine  (cytosol)
   Genes: 707232.3.1145_21.peg or 707232.3.2571_22.peg or 707232.3.495_22.peg
   MetaNetX MNXR1430

16. HMR 6975 (HMR_6975), EC 2.1.1.43
   S-Adenosyl-L-methionine + Peptidyl-L-lysine -> Protein N6-Methyl-L-Lysine + S-Adenosyl-L-homocysteine  (cytosol)
   Genes: HMPREF0015_RS01270
   Rhea 51739; KEGG R03875

17. S-Adenosyl-L-Methionine:Cytochrome-C-L-Lysine N6-Methyltransferase (HMR_6976), EC 2.1.1.43
   Protein N6-Methyl-L-Lysine + S-Adenosyl-L-methionine -> Protein N6,N6-dimethyl-L-lysine + S-Adenosyl-L-homocysteine  (cytosol)
   Genes: HMPREF0015_RS01270
   Rhea 54199; KEGG R04866

18. succinyl-diaminopimelate desuccinylase (SDPDS), EC 3.5.1.18
   H2O + N-Succinyl-LL-2,6-diaminoheptanedioate -> LL-2,6-Diaminoheptanedioate + Succinate  (cytosol)
   Genes: 707232.3.1121.peg
   MetaNetX MNXR4792

Genes: 707232.3.1827.peg, 707232.3.1499.peg, 707232.3.1842.peg, 707232.3.1478.peg, HMPREF0015_RS03235, asd, WP_004637980.1, HMPREF0015_RS04105, 707232.3.887_17.peg, 707232.3.1145_21.peg, 707232.3.2571_22.peg, 707232.3.495_22.peg, WP_004640185.1, HMPREF0015_RS11835, WP_017396657.1, HMPREF0015_RS01270, HMPREF0015_RS10355, HMPREF0015_RS02575, HMPREF0015_RS13115, WP_042874193.1, 707232.3.1121.peg, 707232.3.416_9.peg, 707232.3.818.peg